Glycolysis / Gluconeogenesis in Gilliamella apicola wkB1
Subsystem of EMBL GEMs Gilliamella apicola wkB1, a genome-scale metabolic model of Gilliamella apicola wkB1. It holds 18 reactions and 26 genes.
The model file names no subsystems; reactions are grouped by the subsystem or pathway that their identifiers have in BiGG, VMH, KEGG or MetaCyc, so a group may be only a fragment of its pathway.

1. Alcohol dehydrogenase (ethanol, NADP) (ALCD2y), EC 1.1.1.1, 1.1.1.184, 1.1.1.2
   Ethanol + NADP+ <-> Acetaldehyde + H+ + NADPH  (cytosol)
   Genes: GAPWK_RS09825 [WP_025316063_1]

2. Enolase (ENO), EC 4.2.1.11
   D-Glycerate 2-phosphate <-> H2O + Phosphoenolpyruvate  (cytosol)
   Genes: eno [WP_025315203_1]

3. Pyruvate kinase (PYK), EC 2.7.1.40
   ADP + H+ + Phosphoenolpyruvate -> ATP + Pyruvate  (cytosol)
   Genes: pykF [WP_025315592_1] or fabF [WP_025316502_1]

4. L-lactate dehydrogenase (LDH_L), EC 1.1.1.27
   L-Lactate + NAD+ <-> H+ + NADH + Pyruvate  (cytosol)
   Genes: GAPWK_RS09630 [WP_025316027_1]

5. Pyruvate dehydrogenase (PDH), EC 2.3.1.12
   CoA + NAD+ + Pyruvate -> Acetyl-CoA + CO2 + NADH  (cytosol)
   Genes: aceE [WP_025315132_1] and aceF [WP_025315133_1] and lpdA [WP_025315134_1]

6. Glucose-1-phosphatase (G1PP), EC 3.1.3.10
   D-Glucose 1-phosphate + H2O -> D-Glucose + Phosphate  (cytosol)
   Genes: GAPWK_RS11075 [WP_025316293_1]

7. Hexokinase (D-glucose:ATP) (HEX1), EC 2.7.1.2
   ATP + D-Glucose -> ADP + D-Glucose 6-phosphate + H+  (cytosol)
   Genes: GAPWK_RS13745 [WP_025316791_1] or GAPWK_RS04715 [WP_038517213_1]

8. Glucose-6-phosphate phosphatase (G6PP), EC 3.1.3.9
   D-Glucose 6-phosphate + H2O -> D-Glucose + Phosphate  (cytosol)
   Genes: GAPWK_RS00010 [WP_025314259_1]

9. Glucose-6-phosphate isomerase (PGI), EC 5.3.1.9
   D-Glucose 6-phosphate <-> D-Fructose 6-phosphate  (cytosol)
   Genes: pgi [WP_025316548_1]

10. Fructose 6-phosphate aldolase (F6PA), EC 4.1.2
   D-Fructose 6-phosphate <-> Dihydroxyacetone + Glyceraldehyde 3-phosphate  (cytosol)
   Genes: fsa [WP_025315098_1]

11. Fructose-bisphosphate aldolase (FBA), EC 4.1.2.13
   D-Fructose 1,6-bisphosphate <-> Dihydroxyacetone phosphate + Glyceraldehyde 3-phosphate  (cytosol)
   Genes: fbaA [WP_025316519_1] or GAPWK_RS09950 [WP_038517453_1]

12. Triose-phosphate isomerase (TPI), EC 5.3.1.1
   Dihydroxyacetone phosphate <-> Glyceraldehyde 3-phosphate  (cytosol)
   Genes: tpiA [WP_025315916_1]

13. Glyceraldehyde-3-phosphate dehydrogenase (GAPD), EC 1.2.1.59
   Glyceraldehyde 3-phosphate + NAD+ + Phosphate <-> 3-Phospho-D-glyceroyl phosphate + H+ + NADH  (cytosol)
   Genes: gapA [WP_025315031_1] or gap [WP_025315388_1]

14. Glyceraldehyde-3-phosphate dehydrogenase (NAD(P)+) (phosphorylating) (GAPDi_nadp), EC 1.2.1.59
   3-Phospho-D-glyceroyl phosphate + H+ + NADPH -> Glyceraldehyde 3-phosphate + NADP+ + Phosphate  (cytosol)
   Genes: gap [WP_025315388_1]

15. Phosphoglycerate kinase (PGK), EC 2.7.2.3
   3-Phospho-D-glycerate + ATP <-> 3-Phospho-D-glyceroyl phosphate + ADP  (cytosol)
   Genes: pgk [WP_025316520_1]

16. Phosphofructokinase (PFK), EC 2.7.1.11
   ATP + D-Fructose 6-phosphate -> ADP + D-Fructose 1,6-bisphosphate + H+  (cytosol)
   Genes: pfkA [WP_025314508_1]

17. Glucose-1-phosphatase (G1PPpp), EC 3.1.3.10
   D-Glucose 1-phosphate + H2O -> D-Glucose + Phosphate  (periplasm)
   Genes: GAPWK_RS11075 [WP_025316293_1]

18. Phosphoglycerate mutase (PGM), EC 5.4.2.12
   D-Glycerate 2-phosphate <-> 3-Phospho-D-glycerate  (cytosol)
   Genes: GAPWK_RS01690 [WP_025314566_1] or GAPWK_RS05495 [WP_025315264_1] or gpmA [WP_025315894_1] or GAPWK_RS09200 [WP_025315942_1] or GAPWK_RS09210 [WP_051516265_1]